Butanoate metabolism in Bacillus fastidiosus NBRC 101226
Subsystem of EMBL GEMs Bacillus fastidiosus NBRC 101226, a genome-scale metabolic model of Bacillus fastidiosus NBRC 101226. It holds 3 reactions and 4 genes.
The model file names no subsystems; reactions are grouped by the subsystem or pathway that their identifiers have in BiGG, VMH, KEGG or MetaCyc, so a group may be only a fragment of its pathway.

1. Butyrate kinase, EC 2.7.2.7
   ATP + Butyrate (n-C4:0) -> ADP + Butanoyl phosphate  (cytosol)
   Genes: buk [WP_066231515_1]

2. Phosphate butyryltransferase, EC 2.3.1.19
   Butanoyl-CoA + Phosphate <-> CoA + Butanoyl phosphate  (cytosol)
   Genes: pta [WP_066230802_1] or yqiS [WP_066231519_1]

3. HCO3 equilibration reaction, EC 4.2.1.1
   CO2 + H2O <-> H+ + Bicarbonate  (cytosol)
   Genes: BFA01S_RS08740 [WP_066228556_1] (can also be spontaneous)

Genes: buk, BFA01S_RS08740, pta, yqiS